DTTP biosynthesis in Moraxella pluranimalium

Class: Pyrimidine metabolism. Proteins placed by automatic annotation (unreviewed entries).

Member: thymidylate synthase (EC 2.1.1.45). Genes: thyA (B0680_01475, A0A1T0CT63)
  dUMP + (6R)-5,10-methylene-5,6,7,8-tetrahydrofolate = 7,8-dihydrofolate + dTMP [RHEA:12104]
